# RNA biosynthesis > RNA polymerase II-dependent transcription > transcription co-activation > MEDIATOR complex > regulatory kinase module > component CDK8

Organism: Cardamine hirsuta
Source: MapMan bin assignment (PLAZA 5.0)

Genes assigned to this bin (1):
- CARHR277490

Identifier: 15.3.4.4.4.3
Parent bin: RNA biosynthesis > RNA polymerase II-dependent transcription > transcription co-activation > MEDIATOR complex > regulatory kinase module
